# Basal transcription factors - Benincasa hispida (wax gourd)
KEGG pathway bhj03022
Organism: Benincasa hispida (wax gourd) (Eukaryotes > Plants > Eudicots > Cucumber family)
Derived from the reference map by orthology, which does not show that the pathway is active here.
Class: Genetic Information Processing > Transcription

## Genes
120088269: transcription initiation factor IIA subunit 1-like [K03122]
120085220: transcription initiation factor IIA subunit 2 [K03123]
120075370: transcription initiation factor IIA subunit 2-like isoform X1 [K03123]
PBRP (120073395): plant-specific TFIIB-related protein 1 [K03124]
120071396: TATA-box-binding protein [K03120]
HAF01 (120086679): transcription initiation factor TFIID subunit 1 isoform X1 [K03125; EC 2.3.1.48, 2.7.11.1]
TAF2 (120083139): transcription initiation factor TFIID subunit 2 isoform X1 [K03128]
TAF7 (120080497): transcription initiation factor TFIID subunit 7 [K03132]
120090787: transcription initiation factor TFIID subunit 8-like [K14649]
120079477: transcription initiation factor TFIID subunit 8-like [K14649]
TAF8 (120073354): transcription initiation factor TFIID subunit 8 [K14649]
TAFII15 (120076834): transcription initiation factor TFIID subunit 10 isoform X1 [K03134]
TAF5 (120085455): transcription initiation factor TFIID subunit 5 [K03130]
TAF4 (120069538): transcription initiation factor TFIID subunit 4b isoform X1 [K03129]
EER4 (120085342): transcription initiation factor TFIID subunit 12b isoform X1 [K03126]
TAF12 (120074112): transcription initiation factor TFIID subunit 12 [K03126]
120077918: transcription initiation factor TFIID subunit 6-like isoform X1 [K03131]
120078145: transcription initiation factor TFIID subunit 6-like isoform X1 [K03131]
120089687: transcription initiation factor TFIID subunit 6-like [K03131]
TAFII21 (120084408): transcription initiation factor TFIID subunit 9 [K03133]
TAF11 (120091007): transcription initiation factor TFIID subunit 11 isoform X1 [K03135]
120086569: transcription initiation factor TFIID subunit 13-like [K03127]
120086570: transcription initiation factor TFIID subunit 13-like [K03127]
120071925: general transcription factor IIE subunit 1 isoform X1 [K03136]
120092275: general transcription factor IIE subunit 2-like [K03137]
RAP74 (120077972): transcription initiation factor IIF subunit alpha isoform X1 [K03138]
120079471: general transcription factor IIF subunit 2-like [K03139; EC 5.6.2.-]
120075019: transcription initiation factor IIF subunit beta-like [K03139; EC 5.6.2.-]
120082881: general transcription and DNA repair factor IIH subunit TFB1-1-like isoform X1 [K03141]
GTF2H2 (120067133): general transcription factor IIH subunit 2 isoform X1 [K03142]
120076827: general transcription and DNA repair factor IIH subunit TFB4 [K03143]
120073725: general transcription and DNA repair factor IIH subunit TFB2 isoform X1 [K03144]
120067096: general transcription and DNA repair factor IIH helicase subunit XPB1 [K10843; EC 5.6.2.4]
UVH6 (120086018): general transcription and DNA repair factor IIH helicase subunit XPD isoform X1 [K10844; EC 5.6.2.3]
120069196: general transcription and DNA repair factor IIH subunit TFB5 [K10845]
120071942: cyclin-dependent kinase D-3 [K02202; EC 2.7.11.22, 2.7.11.23]
120071358: uncharacterized protein LOC120071358 [K10842]
CYCH;1 (120074563): cyclin-H1-1 isoform X1 [K06634]
